Organism: Alkaliphilus metalliredigens QYMF, genome GCF_000016985.1 (Clostridia); 12 of 12 orthologous groups of one pathway present.

- ArgA, N-acetylglutamate synthase (COG1246; EC 2.3.1.1): AMET_RS03805 (WP_012062037.1, 289 aa), AMET_RS07000 (WP_012062661.1, 150 aa), AMET_RS17975 (WP_012064739.1, 280 aa), AMET_RS18755 (WP_012064892.1, 248 aa)
  L-glutamate + acetyl-CoA = N-acetyl-L-glutamate + CoA + H(+)
- ArgJ, Glutamate N-acetyltransferase (ornithine transacetylase) (COG1364; EC 2.3.1.1;EC 2.3.1.35): AMET_RS16615 (WP_012064473.1, 406 aa)
  L-glutamate + acetyl-CoA = N-acetyl-L-glutamate + CoA + H(+); N(2)-acetyl-L-ornithine + L-glutamate = N-acetyl-L-glutamate + L-ornithine
- ArgB, N-acetylglutamate kinase (COG0548; EC 2.7.2.8): AMET_RS16610 (WP_012064472.1, 316 aa)
  N-acetyl-L-glutamate + ATP = N-acetyl-L-glutamyl 5-phosphate + ADP
- ArgC, N-acetyl-gamma-glutamylphosphate reductase (COG0002; EC 1.2.1.38): AMET_RS16620 (WP_012064474.1, 346 aa)
  N-acetyl-L-glutamate 5-semialdehyde + phosphate + NADP(+) = N-acetyl-L-glutamyl 5-phosphate + NADPH + H(+)
- ArgD, Acetylornithine aminotransferase (COG0160; EC 2.6.1.11): AMET_RS02565 (WP_011971645.1, 449 aa), AMET_RS03470 (WP_012061965.1, 441 aa)
  N(2)-acetyl-L-ornithine + 2-oxoglutarate = N-acetyl-L-glutamate 5-semialdehyde + L-glutamate
- ArgD, Acetylornithine aminotransferase (COG4992; EC 2.6.1.11;EC 2.6.1.17): AMET_RS15725 (WP_012064296.1, 392 aa), AMET_RS16605 (WP_012064471.1, 399 aa), AMET_RS21195 (WP_041721958.1, 470 aa)
  N(2)-acetyl-L-ornithine + 2-oxoglutarate = N-acetyl-L-glutamate 5-semialdehyde + L-glutamate; N-succinyl-(2S,6S)-2,6-diaminopimelate + 2-oxoglutarate = (S)-2-succinylamino-6-oxoheptanedioate + L-glutamate
- ArgE, Acetylornithine deacetylase (COG0624; EC 3.5.1.16): AMET_RS00275 (WP_011971191.1, 402 aa), AMET_RS03290 (WP_011971793.1, 407 aa), AMET_RS06825 (WP_012062623.1, 448 aa), AMET_RS18405 (WP_012064823.1, 714 aa)
  N(2)-acetyl-L-ornithine + H2O = L-ornithine + acetate
- CarA, Carbamoylphosphate synthase small subunit (COG0505; EC 6.3.5.5): AMET_RS16600 (WP_012064470.1, 360 aa), AMET_RS20670 (WP_012065239.1, 361 aa)
  hydrogencarbonate + L-glutamine + 2 ATP + H2O = carbamoyl phosphate + L-glutamate + 2 ADP + phosphate + 2 H(+)
- CarB, Carbamoylphosphate synthase large subunit (COG0458; EC 6.3.5.5): AMET_RS16595 (WP_012064469.1, 1075 aa), AMET_RS20665 (WP_012065238.1, 1070 aa)
  hydrogencarbonate + L-glutamine + 2 ATP + H2O = carbamoyl phosphate + L-glutamate + 2 ADP + phosphate + 2 H(+)
- ArgF, Ornithine carbamoyltransferase (COG0078; EC 2.1.3.3): AMET_RS23030 (WP_012065567.1, 330 aa)
  carbamoyl phosphate + L-ornithine = L-citrulline + phosphate + H(+)
- ArgG, Argininosuccinate synthase (COG0137; EC 6.3.4.5): AMET_RS03255 (WP_011971786.1, 414 aa)
  L-citrulline + L-aspartate + ATP = 2-(N(omega)-L-arginino)succinate + AMP + diphosphate + H(+)
- ArgH, Argininosuccinate lyase (COG0165; EC 4.3.2.1): AMET_RS03250 (WP_011971785.1, 460 aa)
  2-(N(omega)-L-arginino)succinate = fumarate + L-arginine

Pathway or system: Arginine biosynthesis.
